# Cell cycle organisation > organellar DNA replication > genome stability maintenance > RecA-activity modulator (RecX)

Organism: Trochodendron aralioides
Source: MapMan bin assignment (PLAZA 5.0)

Genes assigned to this bin (1):
- TAR629G2312

Identifier: 13.5.8.3
Parent bin: Cell cycle organisation > organellar DNA replication > genome stability maintenance
